Methylamine degradation in Gluconacetobacter takamatsuzukensis

Class: One-carbon metabolism. Proteins placed by automatic annotation (unreviewed entries).

Sub-pathway: formaldehyde from methylamine
Step 1 of 1: methylamine dehydrogenase (amicyanin) (EC 1.4.9.1). Genes: HLH27_10055 (A0A7W4PPL9), mauA (HLH27_07435, A0A7W4PQT6)
  2 oxidized [amicyanin] + methylamine + H2O = 2 reduced [amicyanin] + formaldehyde + NH4(+) + 2 H(+) [RHEA:30207]

Not placed at a step:
Other members. Genes: HLH27_10065 (A0A7W4PRC6)
